MapMan bin: Cell cycle organisation > DNA replication > initiation > MCM8-9 auxiliary complex > component MCM8
Species: Setaria italica
Database: MapMan bin assignment (PLAZA 5.0)
Identifier: 13.2.2.2.1
Parent bin: Cell cycle organisation > DNA replication > initiation > MCM8-9 auxiliary complex

Genes assigned to this bin (1):
- Seita.3G213500
